Kdo transfer to lipid IVA I

Organism: Marchantia polymorpha
Source: MpolymorphaCyc enzyme list, placed on PMN pathways by enzyme name (computationally predicted pathway/genome database)

Reactions in order:
1. CMP-3-deoxy-β-D-manno-octulosonate + lipid IVA (E. coli) => α-Kdo-(2→6)-lipid IVA (E. coli) + CMP + H+ (EC 2.4.99.12; KDOTRANS-RXN)
   enzyme: 3-deoxy-D-manno-octulosonic acid transferase, encoded by Mapoly0002s0209
2. CMP-3-deoxy-β-D-manno-octulosonate + α-Kdo-(2→6)-lipid IVA (E. coli) => α-Kdo-(2->4)-α-Kdo-(2->6)-lipid IVA (E. coli) + CMP + H+ (EC 2.4.99.13; KDOTRANS2-RXN)
   enzyme: KDO transferase, encoded by Mapoly0002s0209

Genes (1): Mapoly0002s0209

Identifier: KDOSYN-PWY
Pathway class: Kdo Transfer to Lipid IVA
Linked pathways: lipid A disaccharide (E. coli) -> lipid IVA biosynthesis; α-Kdo-(2->4)-α-Kdo-(2->6)-lipid IVA (E. coli) -> (Kdo)2-lipid A biosynthesis (E. coli); CMP-3-deoxy-β-D-manno-octulosonate -> CMP-3-deoxy-D-manno-octulosonate biosynthesis; lipid IVA (E. coli) -> lipid IVA biosynthesis
Evidence in the reference record: experimental
